Organism: Medicago truncatula
Source: MapMan bin assignment (PLAZA 5.0)

Genes assigned to this bin (1):
- Medtr8g023750

MapMan bin: Protein biosynthesis > mRNA quality control > NGD No-Go Decay > Ribosome-associated Quality Control (RQC) complex > component RQC1
Identifier: 17.3.3.2.2
Parent bin: Protein biosynthesis > mRNA quality control > NGD No-Go Decay > Ribosome-associated Quality Control (RQC) complex
